GSVIVG01019952001 targets
Vitis vinifera, PlantRegMap

Method: promoter scan with the factor's binding motif, no further support

Genes with the motif in their promoter (229):
GSVIVG01016790001, GSVIVG01006715001, GSVIVG01010007001, GSVIVG01037632001, GSVIVG01034022001, GSVIVG01029489001, GSVIVG01001943001, GSVIVG01011780001, GSVIVG01024413001, GSVIVG01032890001, GSVIVG01011891001, GSVIVG01037657001, GSVIVG01016485001, GSVIVG01036194001, GSVIVG01009185001, GSVIVG01032801001, GSVIVG01023935001, GSVIVG01026070001, GSVIVG01025170001, GSVIVG01007815001, GSVIVG01001173001, GSVIVG01000550001, GSVIVG01025383001, GSVIVG01017819001, GSVIVG01023868001,
GSVIVG01018723001, GSVIVG01006678001, GSVIVG01002066001, GSVIVG01028629001, GSVIVG01011090001, GSVIVG01007575001, GSVIVG01028743001, GSVIVG01032208001, GSVIVG01027263001, GSVIVG01016497001, GSVIVG01018028001, GSVIVG01014340001, GSVIVG01027653001, GSVIVG01010256001, GSVIVG01031407001, GSVIVG01009495001, GSVIVG01030532001, GSVIVG01015866001, GSVIVG01037410001, GSVIVG01023432001, GSVIVG01003767001, GSVIVG01021280001, GSVIVG01000457001, GSVIVG01033791001, GSVIVG01014162001,
GSVIVG01019878001, GSVIVG01033118001, GSVIVG01030524001, GSVIVG01009175001, GSVIVG01014094001, GSVIVG01033625001, GSVIVG01022204001, GSVIVG01019006001, GSVIVG01009165001, GSVIVG01007656001, GSVIVG01028449001, GSVIVG01021439001, GSVIVG01017323001, GSVIVG01033258001, GSVIVG01022069001, GSVIVG01026010001, GSVIVG01011700001, GSVIVG01035292001, GSVIVG01020033001, GSVIVG01029178001, GSVIVG01008060001, GSVIVG01025684001, GSVIVG01009564001, GSVIVG01024475001, GSVIVG01036957001,
GSVIVG01021851001, GSVIVG01031820001, GSVIVG01009810001, GSVIVG01016581001, GSVIVG01003141001, GSVIVG01030674001, GSVIVG01012172001, GSVIVG01011958001, GSVIVG01025257001, GSVIVG01000817001, GSVIVG01011745001, GSVIVG01035608001, GSVIVG01033480001, GSVIVG01006940001, GSVIVG01000832001, GSVIVG01035238001, GSVIVG01026176001, GSVIVG01017296001, GSVIVG01027503001, GSVIVG01034224001, GSVIVG01022728001, GSVIVG01028852001, GSVIVG01022921001, GSVIVG01024190001, GSVIVG01032735001,
GSVIVG01002019001, GSVIVG01008885001, GSVIVG01029470001, GSVIVG01032102001, GSVIVG01023976001, GSVIVG01029064001, GSVIVG01008619001, GSVIVG01037669001, GSVIVG01005872001, GSVIVG01032125001, GSVIVG01009279001, GSVIVG01034033001, GSVIVG01018037001, GSVIVG01026290001, GSVIVG01026505001, GSVIVG01023006001, GSVIVG01018233001, GSVIVG01010619001, GSVIVG01024542001, GSVIVG01008910001, GSVIVG01038512001, GSVIVG01018984001, GSVIVG01038611001, GSVIVG01030737001, GSVIVG01035465001,
GSVIVG01000579001, GSVIVG01027535001, GSVIVG01034491001, GSVIVG01012193001, GSVIVG01034439001, GSVIVG01028244001, GSVIVG01032986001, GSVIVG01017190001, GSVIVG01024928001, GSVIVG01015282001, GSVIVG01024263001, GSVIVG01008583001, GSVIVG01029546001, GSVIVG01023219001, GSVIVG01025339001, GSVIVG01005382001, GSVIVG01009276001, GSVIVG01017926001, GSVIVG01016207001, GSVIVG01011044001, GSVIVG01011717001, GSVIVG01023990001, GSVIVG01012694001, GSVIVG01031408001, GSVIVG01030580001,
GSVIVG01022254001, GSVIVG01020431001, GSVIVG01023498001, GSVIVG01024807001, GSVIVG01021516001, GSVIVG01019017001, GSVIVG01016837001, GSVIVG01031070001, GSVIVG01010300001, GSVIVG01008446001, GSVIVG01004109001, GSVIVG01017744001, GSVIVG01025017001, GSVIVG01036279001, GSVIVG01003598001, GSVIVG01022404001, GSVIVG01033841001, GSVIVG01001308001, GSVIVG01017723001, GSVIVG01024977001, GSVIVG01023975001, GSVIVG01008562001, GSVIVG01031815001, GSVIVG01026440001, GSVIVG01001061001,
GSVIVG01036524001, GSVIVG01024053001, GSVIVG01022253001, GSVIVG01031827001, GSVIVG01008668001, GSVIVG01027186001, GSVIVG01017058001, GSVIVG01026563001, GSVIVG01035872001, GSVIVG01036683001, GSVIVG01034756001, GSVIVG01028744001, GSVIVG01021852001, GSVIVG01015281001, GSVIVG01010303001, GSVIVG01011409001, GSVIVG01011596001, GSVIVG01027731001, GSVIVG01000176001, GSVIVG01028072001, GSVIVG01020570001, GSVIVG01020695001, GSVIVG01018281001, GSVIVG01011815001, GSVIVG01034442001,
GSVIVG01018076001, GSVIVG01025593001, GSVIVG01012686001, GSVIVG01017852001, GSVIVG01014842001, GSVIVG01036385001, GSVIVG01011033001, GSVIVG01030260001, GSVIVG01011760001, GSVIVG01003219001, GSVIVG01036765001, GSVIVG01037463001, GSVIVG01001268001, GSVIVG01026283001, GSVIVG01027001001, GSVIVG01009344001, GSVIVG01032065001, GSVIVG01022064001, GSVIVG01030046001, GSVIVG01022163001, GSVIVG01012025001, GSVIVG01023716001, GSVIVG01012056001, GSVIVG01035500001, GSVIVG01017986001,
GSVIVG01014729001, GSVIVG01027600001, GSVIVG01031725001, GSVIVG01017761001
